Pathway: Chemical carcinogenesis - reactive oxygen species - Hylobates moloch (silvery gibbon)
KEGG pathway hmh05208
Organism: Hylobates moloch (silvery gibbon) (Eukaryotes > Animals > Mammals > Primates)
Projected from a reference pathway through KEGG orthologs, so not all of it need apply to this organism.
Class: Human Diseases > Cancer: overview

Interactions and regulation (reference wiring, genes placed by orthology)
Key: -> activation, -| inhibition, => induced expression, =| repressed expression, --- binding, -+- dissociation, ..> indirect effect, -/- lost interaction, ... state change.
Methanearsonous acid -| SDHA group (SDHA, SDHB, SDHC, SDHD, 116464049 [SDHB], 116814392 [SDHD]); COX7A2L group (COX7A2L, 116461312 [COX4], 116470741 [COX4], 116467991 [COX5A], 116481919 [COX5A], 116456926 [COX5B], 116466323 [COX5B], 116482986 [COX5B], 116471196 [COX6A], 116477827 [COX6A], 116478914 [COX6B], 116479218 [COX6B], 116813467 [COX6C], 116468858 [COX7A], 116478944 [COX7A], 116456710 [COX7B], 116458524 [COX7B], 116460740 [COX7B], 116811106 [COX7B], 116812505 [COX7B], 116812582 [COX7B], 116457035 [COX7C], 116457630 [COX7C], 116466514 [COX7C], 116471025 [COX7C], 116484067 [COX7C], 116468931 [COX8], 116485090 [COX8])
Dimethylarsinous acid -| SDHA group
Cadmium -| 116478821 [UQCRFS1] group (116478821 [UQCRFS1], 116813689 [CYC1], 116473447 [QCR1], 116471120 [QCR2], 116473111 [QCR6], 116480828 [QCR6], 116457103 [QCR7], 116471795 [QCR7], 116813443 [QCR7], 116470828 [QCR8], 116480043 [QCR8], 116459021 [QCR9], 116811705 [QCR9], 116478869 [QCR10], 116484013 [QCR10], 116484546 [QCR10])
Cadmium =| SOD1 (indirect effect)
DDT -| SOD1 (indirect effect)
Lead -| SOD1; CAT
Benzo[a]pyrene -> AHR
AHR => 116481900 [CYP1A1]; 116483024 [CYP1B1]
2,3,7,8-Tetrachlorodibenzodioxin -> AHR
2,2',4,4'-Tetrabromodiphenyl ether => the complex of NOX4 + 116470716 [CYBA] (indirect effect)
the complex of NOX4 + 116470716 [CYBA] -> Superoxide
4-(N-Nitrosomethylamino)-1-(3-pyridyl)-1-butanone => the complex of 116470716 [CYBA] + NCF1 + NCF2 + NOX1 (indirect effect)
the complex of 116470716 [CYBA] + NCF1 + NCF2 + NOX1 -> Superoxide
EGF -> EGFR
EGFR -> GRB2; PIK3R1 group (PIK3R1, PIK3R3, PIK3R2, PIK3CB, PIK3CA, PIK3CD)
GRB2 -> SOS1/SOS2
SOS1/SOS2 -> HRAS/KRAS/NRAS
HRAS/KRAS/NRAS -> BRAF/RAF1/ARAF; MAPK12 group (MAPK12, MAPK11, MAPK14, MAPK13)
BRAF/RAF1/ARAF -> MAP2K1/MAP2K2/116814342 [MAP2K2] (phosphorylation)
MAP2K1/MAP2K2/116814342 [MAP2K2] -> MAPK1/MAPK3 (phosphorylation)
MAPK1/MAPK3 -> JUN/FOS
MAPK12 group -> JUN/FOS
PIK3R1 group -> RAC1/116480287 [RAC1]
PIK3R1 group -> Phosphatidylinositol-3,4,5-trisphosphate
RAC1/116480287 [RAC1] -> the complex of 116470716 [CYBA] + NCF1 + NCF2 + NOX1
Phosphatidylinositol-3,4,5-trisphosphate -| PTEN/116484246 [PTEN] (dephosphorylation)
Phosphatidylinositol-3,4,5-trisphosphate -> AKT3/AKT2/AKT1
AKT3/AKT2/AKT1 -| FOXO3; BAD (phosphorylation)
Benzo[a]pyrene => the complex of 116470716 [CYBA] + NCF1 + NCF2 + NOX1 (indirect effect)
Reactive oxygen species -| PTEN/116484246 [PTEN]; PTPN1; PTPRJ group (PTPRJ, ACP1, PTPN11, 116466471 [ACP1], 116466981 [PTPN11], 116813270 [PTPN11]); KEAP1
Reactive oxygen species -> MAP3K5; CHUK/IKBKB/IKBKG; PLD2; MAP3K14; HIF1A
MAP3K5 -> MAP2K4/MAP2K7; MAPK12 group
MAP2K4/MAP2K7 -> MAPK8/MAPK10/MAPK9 (phosphorylation)
MAPK8/MAPK10/MAPK9 -> JUN/FOS
PTPN1 -| MET (dephosphorylation)
MET -> PIK3R1 group; GRB2
PTPRJ group -| SRC; PTK2
SRC -> ABL1/ABL2
SRC -> PRKCD (phosphorylation)
PRKCD -> PRKD2/PRKD3/PRKD1 (phosphorylation)
PRKD2/PRKD3/PRKD1 -> CHUK/IKBKB/IKBKG
CHUK/IKBKB/IKBKG phosphorylates NFKBIA
ABL1/ABL2 -> PRKD2/PRKD3/PRKD1 (phosphorylation)
MAP3K14 -> RELA/NFKB1
PLD2 -> PRKD2/PRKD3/PRKD1
KEAP1 -| NFE2L2
NFE2L2 => NQO1; 116464070 [HMOX1]/116464072 [HMOX1]; AKR1A1 group (AKR1A1, AKR1C8, AKR1C4, 116457046 [AKR1C2], 116457717 [AKR1C3])
the complex of HIF1A + ARNT => VEGFA

Genes
AKR1A1 (116473092): aldo-keto reductase family 1 member A1 isoform X1 [K00002; EC 1.1.1.2]
AKR1C4 (116461800): aldo-keto reductase family 1 member C4 isoform X1 [K00037; EC 1.1.1.50, 1.1.1.357, 1.1.1.225]
CBR1 (116481448): carbonyl reductase [NADPH] 1 [K00079; EC 1.1.1.184, 1.1.1.189, 1.1.1.197]
116457046: aldo-keto reductase family 1 member C2 isoform X1 [K00089; EC 1.1.1.213, 1.1.1.357]
SDHA (116456796): succinate dehydrogenase [ubiquinone] flavoprotein subunit, mitochondrial [K00234; EC 1.3.5.1]
116464049: LOW QUALITY PROTEIN: succinate dehydrogenase [ubiquinone] iron-sulfur subunit, mitochondrial [K00235; EC 1.3.5.1]
SDHB (116812984): succinate dehydrogenase [ubiquinone] iron-sulfur subunit, mitochondrial [K00235; EC 1.3.5.1]
SDHC (116473332): succinate dehydrogenase cytochrome b560 subunit, mitochondrial isoform X1 [K00236]
SDHD (116476941): succinate dehydrogenase [ubiquinone] cytochrome b small subunit, mitochondrial isoform X1 [K00237]
116814392: succinate dehydrogenase (ubiquinone) membrane anchor subunit [K00237]
NQO1 (116471447): NAD(P)H dehydrogenase [quinone] 1 [K00355; EC 1.6.5.2]
116478821: cytochrome b-c1 complex subunit Rieske, mitochondrial [K00411; EC 7.1.1.8]
116813689: ubiquinol-cytochrome c reductase cytochrome c1 subunit [K00413]
116473447: ubiquinol-cytochrome c reductase core subunit 1 [K00414]
116471120: ubiquinol-cytochrome c reductase core subunit 2 [K00415]
116473111: ubiquinol-cytochrome c reductase subunit 6 [K00416]
116480828: ubiquinol-cytochrome c reductase subunit 6 [K00416]
116457103: ubiquinol-cytochrome c reductase subunit 7 [K00417]
116471795: ubiquinol-cytochrome c reductase subunit 7 [K00417]
116813443: ubiquinol-cytochrome c reductase subunit 7 [K00417]
116470828: ubiquinol-cytochrome c reductase subunit 8 [K00418]
116480043: ubiquinol-cytochrome c reductase subunit 8 [K00418]
116459021: ubiquinol-cytochrome c reductase subunit 9 [K00419]
116811705: ubiquinol-cytochrome c reductase subunit 9 [K00419]
116478869: ubiquinol-cytochrome c reductase subunit 10 [K00420]
116484013: ubiquinol-cytochrome c reductase subunit 10 [K00420]
116484546: ubiquinol-cytochrome c reductase subunit 10 [K00420]
116464070: heme oxygenase 1 [K00510; EC 1.14.14.18]
116464072: heme oxygenase 1 [K00510; EC 1.14.14.18]
116459168: glutathione S-transferase theta-2 [K00799; EC 2.5.1.18]
116459172: glutathione S-transferase theta-4 isoform X1 [K00799; EC 2.5.1.18]
116459174: glutathione S-transferase theta-1 isoform X1 [K00799; EC 2.5.1.18]
GSTA4 (116459845): glutathione S-transferase A4 [K00799; EC 2.5.1.18]
116460497: glutathione S-transferase A1 [K00799; EC 2.5.1.18]
116460498: glutathione S-transferase A5 [K00799; EC 2.5.1.18]
116460501: glutathione S-transferase A3 [K00799; EC 2.5.1.18]
MGST2 (116464221): microsomal glutathione S-transferase 2 isoform X1 [K00799; EC 2.5.1.18]
116466750: glutathione S-transferase [K00799; EC 2.5.1.18]
GSTM3 (116469643): glutathione S-transferase Mu 3 isoform X1 [K00799; EC 2.5.1.18]
116469644: glutathione S-transferase Mu 1 isoform X1 [K00799; EC 2.5.1.18]
116469646: glutathione S-transferase Mu 2 [K00799; EC 2.5.1.18]
MGST1 (116472735): microsomal glutathione S-transferase 1 isoform X1 [K00799; EC 2.5.1.18]
MGST3 (116473303): glutathione S-transferase 3, mitochondrial [K00799; EC 2.5.1.18]
116475737: glutathione S-transferase Mu 2-like [K00799; EC 2.5.1.18]
GSTO2 (116483891): glutathione S-transferase omega-2 [K00799; EC 2.5.1.18]
GSTO1 (116483907): glutathione S-transferase omega-1 [K00799; EC 2.5.1.18]
PIK3CB (116462105): phosphatidylinositol 4,5-bisphosphate 3-kinase catalytic subunit beta isoform isoform X1 [K00922; EC 2.7.1.153]
PIK3CA (116481263): phosphatidylinositol 4,5-bisphosphate 3-kinase catalytic subunit alpha isoform isoform X1 [K00922; EC 2.7.1.153]
PIK3CD (116812889): phosphatidylinositol 4,5-bisphosphate 3-kinase catalytic subunit delta isoform isoform X1 [K00922; EC 2.7.1.153]
PTEN (116457897): phosphatidylinositol 3,4,5-trisphosphate 3-phosphatase and dual-specificity protein phosphatase PTEN isoform X2 [K01110; EC 3.1.3.16, 3.1.3.48, 3.1.3.67]
116484246: phosphatidylinositol 3,4,5-trisphosphate 3-phosphatase and dual-specificity protein phosphatase PTEN-like [K01110; EC 3.1.3.16, 3.1.3.48, 3.1.3.67]
PLD2 (116459068): phospholipase D2 [K01115; EC 3.1.4.4]
EPHX1 (116457775): epoxide hydrolase 1 [K01253; EC 3.3.2.9]
116810171: F-type H+-transporting ATPase subunit a [K02126]
116810507: F-type H+-transporting ATPase subunit a [K02126]
ATP5PB (116469616): ATP synthase F(0) complex subunit B1, mitochondrial [K02127]
116809726: F-type H+-transporting ATPase subunit b [K02127]
116467551: F-type H+-transporting ATPase subunit c [K02128]
116468490: F-type H+-transporting ATPase subunit c [K02128]
ATP5MC1 (116474681): ATP synthase F(0) complex subunit C1, mitochondrial [K02128]
116479340: F-type H+-transporting ATPase subunit c [K02128]
ATP5MC2 (116480990): LOW QUALITY PROTEIN: ATP synthase F(0) complex subunit C2, mitochondrial [K02128]
ATP5MC3 (116810638): ATP synthase F(0) complex subunit C3, mitochondrial [K02128]
116811267: F-type H+-transporting ATPase subunit c [K02128]
ATP5PF (116482164): ATP synthase-coupling factor 6, mitochondrial isoform X1 [K02131]
ATP5F1A (116468579): ATP synthase subunit alpha, mitochondrial [K02132]
ATP5F1B (116480897): ATP synthase subunit beta, mitochondrial [K02133; EC 7.1.2.2]
ATP5F1D (116483820): ATP synthase subunit delta, mitochondrial [K02134]
116463284: F-type H+-transporting ATPase subunit epsilon [K02135]
116463374: F-type H+-transporting ATPase subunit epsilon [K02135]
116466389: F-type H+-transporting ATPase subunit epsilon [K02135]
ATP5F1C (116468460): ATP synthase subunit gamma, mitochondrial isoform X1 [K02136]
ATP5PO (116482310): ATP synthase subunit O, mitochondrial [K02137]
ATP5PD (116483666): ATP synthase subunit d, mitochondrial [K02138]
BAD (116468949): bcl2-associated agonist of cell death [K02158]
116461312: cytochrome c oxidase subunit 4 [K02263]
116470741: cytochrome c oxidase subunit 4 [K02263]
116467991: cytochrome c oxidase subunit 5a [K02264]
116481919: cytochrome c oxidase subunit 5a [K02264]
116456926: cytochrome c oxidase subunit 5b [K02265]
116466323: cytochrome c oxidase subunit 5b [K02265]
116482986: cytochrome c oxidase subunit 5b [K02265]
116471196: cytochrome c oxidase subunit 6a [K02266]
116477827: cytochrome c oxidase subunit 6a [K02266]
116478914: cytochrome c oxidase subunit 6b [K02267]
116479218: cytochrome c oxidase subunit 6b [K02267]
116813467: cytochrome c oxidase subunit 6c [K02268]
116468858: cytochrome c oxidase subunit 7a [K02270]
116478944: cytochrome c oxidase subunit 7a [K02270]
COX7A2L (116483639): cytochrome c oxidase subunit 7a [K02270]
116456710: cytochrome c oxidase subunit 7b [K02271]
116458524: cytochrome c oxidase subunit 7b [K02271]
116460740: cytochrome c oxidase subunit 7b [K02271]
116811106: cytochrome c oxidase subunit 7b [K02271]
116812505: cytochrome c oxidase subunit 7b [K02271]
116812582: cytochrome c oxidase subunit 7b [K02271]
116457035: cytochrome c oxidase subunit 7c [K02272]
116457630: cytochrome c oxidase subunit 7c [K02272]
116466514: cytochrome c oxidase subunit 7c [K02272]
116471025: cytochrome c oxidase subunit 7c [K02272]
116484067: cytochrome c oxidase subunit 7c [K02272]
116468931: cytochrome c oxidase subunit 8 [K02273]
116485090: cytochrome c oxidase subunit 8 [K02273]
NFKB1 (116483343): nuclear factor NF-kappa-B p105 subunit isoform X1 [K02580]
PIK3R1 (116462749): phosphatidylinositol 3-kinase regulatory subunit alpha isoform X1 [K02649]
PIK3R3 (116473104): phosphatidylinositol 3-kinase regulatory subunit gamma isoform X2 [K02649]
PIK3R2 (116478691): phosphatidylinositol 3-kinase regulatory subunit beta [K02649]
HRAS (116466571): GTPase HRas isoform X3 [K02833]
SOS1 (116484062): son of sevenless homolog 1 isoform X1 [K03099]
SOS2 (116484470): son of sevenless homolog 2 isoform X1 [K03099]
CAT (116476366): catalase [K03781; EC 1.11.1.6]
NDUFS1 (116810400): NADH-ubiquinone oxidoreductase 75 kDa subunit, mitochondrial [K03934; EC 7.1.1.2]
NDUFS2 (116473340): NADH dehydrogenase [ubiquinone] iron-sulfur protein 2, mitochondrial isoform X1 [K03935; EC 7.1.1.2]
NDUFS3 (116476267): NADH dehydrogenase [ubiquinone] iron-sulfur protein 3, mitochondrial [K03936; EC 7.1.1.2]
NDUFS4 (116462285): NADH dehydrogenase [ubiquinone] iron-sulfur protein 4, mitochondrial isoform X1 [K03937]
NDUFS5 (116472984): NADH dehydrogenase [ubiquinone] iron-sulfur protein 5 [K03938]
116474589: NADH dehydrogenase (ubiquinone) Fe-S protein 5 [K03938]
116479923: NADH dehydrogenase (ubiquinone) Fe-S protein 5 [K03938]
NDUFS6 (116456788): NADH dehydrogenase [ubiquinone] iron-sulfur protein 6, mitochondrial [K03939]
116464274: NADH dehydrogenase (ubiquinone) Fe-S protein 6 [K03939]
116464279: NADH dehydrogenase (ubiquinone) Fe-S protein 6 [K03939]
NDUFS7 (116484171): NADH dehydrogenase [ubiquinone] iron-sulfur protein 7, mitochondrial isoform X2 [K03940; EC 7.1.1.2]
NDUFS8 (116469098): NADH dehydrogenase [ubiquinone] iron-sulfur protein 8, mitochondrial [K03941; EC 7.1.1.2]
NDUFV1 (116469089): NADH dehydrogenase [ubiquinone] flavoprotein 1, mitochondrial isoform X1 [K03942; EC 7.1.1.2]
NDUFV2 (116468740): NADH dehydrogenase [ubiquinone] flavoprotein 2, mitochondrial isoform X2 [K03943; EC 7.1.1.2]
NDUFV3 (116481681): NADH dehydrogenase [ubiquinone] flavoprotein 3, mitochondrial isoform X1 [K03944]
NDUFA1 (116811998): NADH dehydrogenase [ubiquinone] 1 alpha subcomplex subunit 1 [K03945]
NDUFA2 (116471600): NADH dehydrogenase [ubiquinone] 1 alpha subcomplex subunit 2 isoform X1 [K03946]
116812249: NADH dehydrogenase (ubiquinone) 1 alpha subcomplex subunit 2 [K03946]
116457665: NADH dehydrogenase (ubiquinone) 1 alpha subcomplex subunit 3 [K03947]
116471190: NADH dehydrogenase (ubiquinone) 1 alpha subcomplex subunit 3 [K03947]
NDUFA3 (116479184): NADH dehydrogenase [ubiquinone] 1 alpha subcomplex subunit 3 [K03947]
116468192: NADH dehydrogenase (ubiquinone) 1 alpha subcomplex subunit 4 [K03948]
116469688: NADH dehydrogenase (ubiquinone) 1 alpha subcomplex subunit 4 [K03948]
116469796: NADH dehydrogenase (ubiquinone) 1 alpha subcomplex subunit 4 [K03948]
116811178: NADH dehydrogenase (ubiquinone) 1 alpha subcomplex subunit 4 [K03948]
COXFA4 (116813617): cytochrome c oxidase subunit NDUFA4 [K03948]
116459108: NADH dehydrogenase (ubiquinone) 1 alpha subcomplex subunit 5 [K03949]
116466356: NADH dehydrogenase (ubiquinone) 1 alpha subcomplex subunit 5 [K03949]
116471218: NADH dehydrogenase (ubiquinone) 1 alpha subcomplex subunit 5 [K03949]
NDUFA5 (116814302): NADH dehydrogenase [ubiquinone] 1 alpha subcomplex subunit 5 isoform X1 [K03949]
NDUFA6 (116458807): NADH dehydrogenase [ubiquinone] 1 alpha subcomplex subunit 6 [K03950]
NDUFA7 (116478399): NADH dehydrogenase [ubiquinone] 1 alpha subcomplex subunit 7 [K03951]
NDUFA8 (116475617): NADH dehydrogenase [ubiquinone] 1 alpha subcomplex subunit 8 [K03952]
NDUFA9 (116472560): NADH dehydrogenase [ubiquinone] 1 alpha subcomplex subunit 9, mitochondrial isoform X1 [K03953]
NDUFA10 (116814514): NADH dehydrogenase [ubiquinone] 1 alpha subcomplex subunit 10, mitochondrial isoform X3 [K03954]
NDUFAB1 (116471141): acyl carrier protein, mitochondrial [K03955]
116464026: NADH dehydrogenase (ubiquinone) 1 alpha subcomplex subunit 11 [K03956]
116464030: NADH dehydrogenase (ubiquinone) 1 alpha subcomplex subunit 11 [K03956]
116476238: NADH dehydrogenase (ubiquinone) 1 beta subcomplex subunit 1 [K03957]
NDUFB1 (116484857): NADH dehydrogenase [ubiquinone] 1 beta subcomplex subunit 1 isoform X1 [K03957]
NDUFB2 (116814430): NADH dehydrogenase [ubiquinone] 1 beta subcomplex subunit 2, mitochondrial isoform X1 [K03958]
116456270: NADH dehydrogenase (ubiquinone) 1 beta subcomplex subunit 3 [K03959]
116475658: NADH dehydrogenase (ubiquinone) 1 beta subcomplex subunit 3 [K03959]
NDUFB4 (116466891): NADH dehydrogenase [ubiquinone] 1 beta subcomplex subunit 4 [K03960]
116483082: NADH dehydrogenase (ubiquinone) 1 beta subcomplex subunit 4 [K03960]
116811503: NADH dehydrogenase (ubiquinone) 1 beta subcomplex subunit 4 [K03960]
NDUFB5 (116481268): NADH dehydrogenase [ubiquinone] 1 beta subcomplex subunit 5, mitochondrial isoform X1 [K03961]
NDUFB6 (116458229): NADH dehydrogenase [ubiquinone] 1 beta subcomplex subunit 6 isoform X1 [K03962]
NDUFB7 (116478601): NADH dehydrogenase [ubiquinone] 1 beta subcomplex subunit 7 [K03963]
NDUFB8 (116485009): NADH dehydrogenase [ubiquinone] 1 beta subcomplex subunit 8, mitochondrial [K03964]
NDUFB9 (116813580): NADH dehydrogenase [ubiquinone] 1 beta subcomplex subunit 9 isoform X1 [K03965]
NDUFB10 (116462643): NADH dehydrogenase [ubiquinone] 1 beta subcomplex subunit 10 isoform X1 [K03966]
NDUFC1 (116464170): NADH dehydrogenase [ubiquinone] 1 subunit C1, mitochondrial [K03967]
NDUFC2 (116476737): NADH dehydrogenase [ubiquinone] 1 subunit C2 [K03968]
116457717: aldo-keto reductase family 1 member C3 isoform X1 [K04119; EC 1.1.1.51, 1.1.1.188, 1.1.1.213, 1.1.1.357]
AKR1C8 (116460197): putative aldo-keto reductase family 1 member C8 isoform X1 [K04119; EC 1.1.1.51, 1.1.1.188, 1.1.1.213, 1.1.1.357]
EGF (116479721): pro-epidermal growth factor isoform X1 [K04357]
EGFR (116812436): epidermal growth factor receptor [K04361; EC 2.7.10.1]
GRB2 (116484153): growth factor receptor-bound protein 2 [K04364]
BRAF (116814428): serine/threonine-protein kinase B-raf isoform X1 [K04365; EC 2.7.11.1]
RAF1 (116466754): RAF proto-oncogene serine/threonine-protein kinase isoform X1 [K04366; EC 2.7.11.1]
MAP2K1 (116482295): dual specificity mitogen-activated protein kinase kinase 1 [K04368; EC 2.7.12.2]
MAP2K2 (116483548): dual specificity mitogen-activated protein kinase kinase 2 [K04369; EC 2.7.12.2]
116814342: dual specificity mitogen-activated protein kinase kinase 2-like [K04369; EC 2.7.12.2]
MAPK1 (116459126): mitogen-activated protein kinase 1 [K04371; EC 2.7.11.24]
MAPK3 (116470222): mitogen-activated protein kinase 3 [K04371; EC 2.7.11.24]
FOS (116456218): protein c-Fos [K04379]
116480287: ras-related C3 botulinum toxin substrate 1-like [K04392]
RAC1 (116810870): ras-related C3 botulinum toxin substrate 1 [K04392]
MAP3K5 (116472781): mitogen-activated protein kinase kinase kinase 5 isoform X1 [K04426; EC 2.7.11.25]
MAP2K4 (116459332): dual specificity mitogen-activated protein kinase kinase 4 isoform X2 [K04430; EC 2.7.12.2]
MAP2K7 (116478375): dual specificity mitogen-activated protein kinase kinase 7 isoform X1 [K04431; EC 2.7.12.2]
MAPK8 (116460769): mitogen-activated protein kinase 8 isoform X1 [K04440; EC 2.7.11.24]
MAPK10 (116463128): mitogen-activated protein kinase 10 isoform X1 [K04440; EC 2.7.11.24]
MAPK9 (116471970): mitogen-activated protein kinase 9 isoform X1 [K04440; EC 2.7.11.24]
MAPK12 (116458518): mitogen-activated protein kinase 12 isoform X2 [K04441; EC 2.7.11.24]
MAPK11 (116458519): mitogen-activated protein kinase 11 isoform X1 [K04441; EC 2.7.11.24]
MAPK14 (116459642): mitogen-activated protein kinase 14 isoform X1 [K04441; EC 2.7.11.24]
MAPK13 (116459649): mitogen-activated protein kinase 13 [K04441; EC 2.7.11.24]
JUN (116457363): transcription factor Jun [K04448]
AKT3 (116457903): RAC-gamma serine/threonine-protein kinase isoform X1 [K04456; EC 2.7.11.1]
AKT2 (116480683): RAC-beta serine/threonine-protein kinase [K04456; EC 2.7.11.1]
AKT1 (116485139): RAC-alpha serine/threonine-protein kinase isoform X1 [K04456; EC 2.7.11.1]
MAP3K14 (116474979): mitogen-activated protein kinase kinase kinase 14 [K04466; EC 2.7.11.25]
CHUK (116485121): inhibitor of nuclear factor kappa-B kinase subunit alpha isoform X1 [K04467; EC 2.7.11.10]
SOD2 (116473534): superoxide dismutase [Mn], mitochondrial [K04564; EC 1.15.1.1]
SOD1 (116482392): superoxide dismutase [Cu-Zn] [K04565; EC 1.15.1.1]
NFKBIA (116484638): NF-kappa-B inhibitor alpha [K04734]
RELA (116469011): transcription factor p65 isoform X1 [K04735]
MET (116814273): hepatocyte growth factor receptor [K05099; EC 2.7.10.1]
VEGFA (116459737): vascular endothelial growth factor A, long form isoform X1 [K05448]
NFE2L2 (116810621): nuclear factor erythroid 2-related factor 2 isoform X1 [K05638]
PTPN1 (116461451): tyrosine-protein phosphatase non-receptor type 1 isoform X1 [K05696; EC 3.1.3.48]
PTPRJ (116476255): receptor-type tyrosine-protein phosphatase eta isoform X2 [K05698; EC 3.1.3.48]
SRC (116461023): proto-oncogene tyrosine-protein kinase Src isoform X1 [K05704; EC 2.7.10.2]
PTK2 (116813620): focal adhesion kinase 1 isoform X1 [K05725; EC 2.7.10.2]
VDAC1 (116471501): voltage-dependent anion-selective channel protein 1 [K05862]
116811837: voltage-dependent anion channel protein 1 [K05862]
SLC25A31 (116463829): ADP/ATP translocase 4 [K05863]
SLC25A4 (116466073): ADP/ATP translocase 1 [K05863]
SLC25A6 (116811486): ADP/ATP translocase 3 [K05863]
SLC25A5 (116811994): ADP/ATP translocase 2 [K05863]
PRKCD (116473376): protein kinase C delta type [K06068; EC 2.7.11.13]
PRKD2 (116479480): serine/threonine-protein kinase D2 [K06070; EC 2.7.11.13]
PRKD3 (116483858): serine/threonine-protein kinase D3 isoform X1 [K06070; EC 2.7.11.13]
PRKD1 (116484993): serine/threonine-protein kinase D1 isoform X2 [K06070; EC 2.7.11.13]
ABL1 (116475772): tyrosine-protein kinase ABL1 isoform X1 [K06619; EC 2.7.10.2]
IKBKB (116461632): inhibitor of nuclear factor kappa-B kinase subunit beta isoform X1 [K07209; EC 2.7.11.10]
IKBKG (116464818): NF-kappa-B essential modulator isoform X2 [K07210]
116466981: LOW QUALITY PROTEIN: tyrosine-protein phosphatase non-receptor type 11-like [K07293; EC 3.1.3.48]
PTPN11 (116477894): tyrosine-protein phosphatase non-receptor type 11 [K07293; EC 3.1.3.48]
116813270: LOW QUALITY PROTEIN: tyrosine-protein phosphatase non-receptor type 11-like [K07293; EC 3.1.3.48]
116481900: cytochrome P450 1A1 [K07408; EC 1.14.14.1]
116481901: cytochrome P450 1A2 [K07409; EC 1.14.14.1]
116483024: cytochrome P450 1B1 [K07410; EC 1.14.14.1]
116481584: cytochrome P450 family 2 subfamily E1 [K07415; EC 1.14.14.-]
116480037: cytochrome P450 2F5-like [K07416; EC 1.14.14.1]
AS3MT (116484116): arsenite methyltransferase [K07755; EC 2.1.1.137]
KRAS (116472788): GTPase KRas isoform X1 [K07827]
NRAS (116469568): GTPase NRas [K07828]
NOX1 (116811135): NADPH oxidase 1 [K08008]
116470716: cytochrome b-245 light chain [K08009]
NCF2 (116457296): neutrophil cytosol factor 2 isoform X1 [K08010]
NCF1 (116811495): neutrophil cytosol factor 1 [K08011]
HIF1A (116456139): hypoxia-inducible factor 1-alpha isoform X1 [K08268]
EPHX2 (116461991): bifunctional epoxide hydrolase 2 isoform X1 [K08726; EC 3.3.2.10, 3.1.3.76]
ARAF (116811640): serine/threonine-protein kinase A-Raf [K08845; EC 2.7.11.1]
ABL2 (116473180): tyrosine-protein kinase ABL2 isoform X1 [K08887; EC 2.7.10.2]
AHR (116813383): aryl hydrocarbon receptor [K09093]
ARNT (116469474): aryl hydrocarbon receptor nuclear translocator isoform X1 [K09097]
FOXO3 (116470667): forkhead box protein O3 isoform X1 [K09408]
PPIF (116460298): peptidyl-prolyl cis-trans isomerase F, mitochondrial [K09565; EC 5.2.1.8]
KEAP1 (116478449): kelch-like ECH-associated protein 1 isoform X1 [K10456]
116476180: NADH dehydrogenase (ubiquinone) 1 beta subcomplex subunit 11 [K11351]
NDUFB11 (116811635): NADH dehydrogenase [ubiquinone] 1 beta subcomplex subunit 11, mitochondrial [K11351]
NDUFA12 (116479108): NADH dehydrogenase [ubiquinone] 1 alpha subcomplex subunit 12 isoform X1 [K11352]
NDUFA13 (116478746): NADH dehydrogenase [ubiquinone] 1 alpha subcomplex subunit 13 isoform X1 [K11353]
LPO (116474399): lactoperoxidase isoform X1 [K12550; EC 1.11.1.7]
116466471: low molecular weight phosphotyrosine protein phosphatase-like [K14394; EC 3.1.3.2, 3.1.3.48]
ACP1 (116480136): low molecular weight phosphotyrosine protein phosphatase isoform X2 [K14394; EC 3.1.3.2, 3.1.3.48]
SLC26A1 (116456601): sulfate anion transporter 1 isoform X1 [K14700]
SLC26A2 (116471707): sulfate transporter [K14701]
SLC26A6 (116473500): solute carrier family 26 member 6 isoform X1 [K14704]
SLC26A9 (116457648): solute carrier family 26 member 9 [K14706]
VDAC2 (116459956): voltage-dependent anion-selective channel protein 2 [K15040]
VDAC3 (116461833): voltage-dependent anion-selective channel protein 3 isoform X1 [K15041]
NOX4 (116476796): NADPH oxidase 4 isoform X1 [K21423; EC 1.6.3.-]
EPHX3 (116478615): epoxide hydrolase 3 [K22368; EC 3.3.2.10]
EPHX4 (116469777): epoxide hydrolase 4 [K22369; EC 3.3.-.-]
